Valine, leucine and isoleucine degradation in Gordonibacter massiliensis (ex Traore et al. 2017)
Subsystem of 1841863.17 (emmamglass/ProbioticsAndWomensHealth), a genome-scale metabolic model of Gordonibacter massiliensis (ex Traore et al. 2017). It holds 17 reactions and 11 genes.
The model file names no subsystems; reactions are grouped by the subsystem or pathway that their identifiers have in BiGG, VMH, KEGG or MetaCyc, so a group may be only a fragment of its pathway.
Identifiers like erf:FIU90_01750 are KEGG genes, often of other species, which seem to stand in for this genome's matching genes.

1. Methylmalonyl-Coa Epimerase (rxn01996_c), EC 5.1.99.1
   L-methylmalonyl-CoA <=> D-methylmalonyl-CoA  (cytosol)
   Genes: erf:FIU90_01750

2. Valine Transaminase (rxn38055_c), EC 2.6.1.42, 2.6.1.6
   L-Valine + 2-Oxoglutarate <=> 3-Methyl-2-oxobutanoate + L-Glutamate  (cytosol)
   Genes: gpa:GPA_10720

3. Isoleucine Transaminase (rxn38053_c), EC 2.6.1.42
   L-Isoleucine + 2-Oxoglutarate <=> 3MOP + L-Glutamate  (cytosol)
   Genes: gpa:GPA_10720

4. BRANCHED-CHAINAMINOTRANSFERLEU-RXN (rxn38054_c), EC 2.6.1.42, 2.6.1.6, 2.6.1.67
   L-Leucine + 2-Oxoglutarate <=> 4MOP + L-Glutamate  (cytosol)
   Genes: gpa:GPA_10720

5. 4-Methyl-2-Oxopentanoate:Ferredoxin Oxidoreductase (Decarboxylating; Coa-3-Methylbutanoylating) (rxn14152_c), EC 1.2.7.7
   CoA + 4MOP + 2 Oxidizedferredoxin <=> CO2 + H+ + Isovaleryl-CoA + 2 Reducedferredoxin  (cytosol)
   Genes: mmd:GYY_07200

6. Isovaleryl-Coa Dehydrogenase (rxn27956_c), EC 1.3.8.4, 1.3.99.10, 1.3.99.3
   Isovaleryl-CoA + FAD <=> Dimethylacryloyl-CoA + FADH2  (cytosol)
   Genes: kyr:CVV65_07825 or vim:GWK91_03020

7. Enoyl-Coa Hydratase, 3-Hydroxyisovaleryl-Coa Forming (rxn35541_c), EC 4.2.1.17
   H2O + Dimethylacryloyl-CoA <=> 3-Hydroxyisovaleryl-CoA  (cytosol)
   Genes: abai:IMCC26256_1198 or dex:HWD60_13890

8. 3-Methyl-2-Oxobutanoate:Ferredoxin Oxidoreductase (Decarboxylating;Coa-2-Methylpropanoylating) (rxn13962_c), EC 1.2.7.7
   CoA + 3-Methyl-2-oxobutanoate + 2 Oxidizedferredoxin <=> Isobutyryl-CoA + CO2 + H+ + 2 Reducedferredoxin  (cytosol)
   Genes: mmd:GYY_07200

9. (S)-3-Methyl-2-Oxopentanoate:Ferredoxin Oxidoreductase (Decarboxylating; Coa-2-Methylbutanoylating) (rxn14109_c), EC 1.2.7.7
   CoA + 3MOP + 2 Oxidizedferredoxin <=> 2-Methylbutyryl-CoA + CO2 + H+ + 2 Reducedferredoxin  (cytosol)
   Genes: mmd:GYY_07200

10. 3-methyl-2-oxobutanoate dehydrogenase, 4-Methyl-2-oxopentanoate transforming (rxn35554_c), EC 1.2.4.4
   TPP + H+ + 4MOP <=> 3-Methyl-1-hydroxybutyl-TPP + CO2  (cytosol)
   Genes: phm:PSMK_10410

11. 3-methyl-2-oxobutanoate dehydrogenase, 3-Methyl-2-oxopentanoate transforming (rxn35553_c), EC 1.2.4.4
   TPP + H+ + 3MOP <=> 2-Methyl-1-hydroxybutyl-TPP + CO2  (cytosol)
   Genes: phm:PSMK_10410

12. 3-methyl-2-oxobutanoate dehydrogenase (rxn35549_c), EC 1.2.4.4
   TPP + H+ + 3-Methyl-2-oxobutanoate <=> CO2 + 2-Methyl-1-hydroxypropyl-TPP  (cytosol)
   Genes: phm:PSMK_10410

13. 3-methyl-2-oxobutanoate dehydrogenase, 2-Methyl-1-hydroxypropyl-ThPP transforming (rxn35551_c), EC 1.2.4.4
   2-Methyl-1-hydroxypropyl-TPP + Lipoamide <=> TPP + S-(2-Methylpropionyl)-dihydrolipoamide  (cytosol)
   Genes: phm:PSMK_10410

14. (S)-Methylmalonate semialdehyde:NAD+ oxidoreductase (rxn32720_c), EC 1.2.1.3
   3-Oxo-2-methylpropanoate + H2O + NAD <=> Methylmalonate + NADH + 2 H+  (cytosol)
   Genes: gpa:GPA_02080 or ele:Elen_2479

15. (S)-3-Hydroxyisobutyryl-CoA hydro-lyase (rxn02949_c), EC 4.2.1.17
   Methacrylyl-CoA + H2O <=> (S)-3-Hydroxyisobutyryl-CoA  (cytosol)
   Genes: abai:IMCC26256_1198 or dex:HWD60_13890

16. Unsaturated Acyl-Coa Hydratase (rxn37861_c), EC 4.2.1.17
   2-methyl-3-hydroxy-butyryl-CoA <=> Tiglyl-CoA + H2O  (cytosol)
   Genes: abai:IMCC26256_1198 or dex:HWD60_13890

17. 3-Hydroxy-2-methylpropanoate:NAD+ oxidoreductase (rxn35544_c), EC 1.1.1.31, 1.1.1.35
   (2R)-3-hydroxy-2-methylpropanoate + NAD <=> (2S)-2-methyl-3-oxopropanoate + NADH + H+  (cytosol)
   Genes: ele:Elen_1151

Genes: erf:FIU90_01750, gpa:GPA_10720, kyr:CVV65_07825, vim:GWK91_03020, gpa:GPA_02080, ele:Elen_2479, abai:IMCC26256_1198, dex:HWD60_13890, ele:Elen_1151, mmd:GYY_07200, phm:PSMK_10410